CDP-diacylglycerol biosynthesis in Allostigmatella erecta

Class: Phospholipid metabolism. Proteins placed by automatic annotation (unreviewed entries).

Sub-pathway: CDP-diacylglycerol from sn-glycerol 3-phosphate
Step 1 of 3: glycerol-3-phosphate 1-O-acyltransferase (EC 2.3.1.15). Genes: SAMN05443639_109330 (A0A1I0K944)
  sn-glycerol 3-phosphate + an acyl-CoA = a 1-acyl-sn-glycero-3-phosphate + CoA [RHEA:15325]
Step 2 of 3: 1-acylglycerol-3-phosphate O-acyltransferase (EC 2.3.1.51). Genes: SAMN05443639_101945 (A0A1I0B871), SAMN05443639_108224 (A0A1I0JX33)
  a 1-acyl-sn-glycero-3-phosphate + an acyl-CoA = a 1,2-diacyl-sn-glycero-3-phosphate + CoA [RHEA:19709]
Step 3 of 3: phosphatidate cytidylyltransferase (EC 2.7.7.41). Genes: SAMN05443639_103318 (A0A1I0FC85)
  a 1,2-diacyl-sn-glycero-3-phosphate + CTP + H(+) = a CDP-1,2-diacyl-sn-glycerol + diphosphate [RHEA:16229]
